Organism: Phytoactinopolyspora mesophila. Proteins placed by automatic annotation (unreviewed entries).

Sub-pathway: (R)-pantoate from 3-methyl-2-oxobutanoate
Step 1 of 2: 3-methyl-2-oxobutanoate hydroxymethyltransferase (EC 2.1.2.11). Genes: panB (F7O44_09030, A0A7K3M1T9)
  (6R)-5,10-methylene-5,6,7,8-tetrahydrofolate + 3-methyl-2-oxobutanoate + H2O = 2-dehydropantoate + (6S)-5,6,7,8-tetrahydrofolate [RHEA:11824]

Sub-pathway: beta-alanine from L-aspartate
Step 1 of 1: aspartate 1-decarboxylase (EC 4.1.1.11). Genes: panD (F7O44_13560, A0A7K3M4E2)
  L-aspartate + H(+) = beta-alanine + CO2 [RHEA:19497]

Sub-pathway: (R)-pantothenate from (R)-pantoate and beta-alanine
Step 1 of 1: pantoate--beta-alanine ligase (AMP-forming) (EC 6.3.2.1). Genes: panC (F7O44_13615, A0A7K3M464)
  (R)-pantoate + beta-alanine + ATP = (R)-pantothenate + AMP + diphosphate + H(+) [RHEA:10912]

Pathway: (R)-pantothenate biosynthesis (cofactor biosynthesis) in Phytoactinopolyspora mesophila.
